Carbon fixation in photosynthetic organisms - Bradyrhizobium genosp. P
KEGG pathway bgep00710
Organism: Bradyrhizobium genosp. P (Prokaryotes > Bacteria > Alphaproteobacteria > Bradyrhizobium)
Genes are placed on KEGG's reference pathway by orthology. The organism may not use every step.
Class: Metabolism > Energy metabolism

[Reductive pentose phosphate cycle (Calvin cycle) (module M00165, complete in this genome)]
1. CO2 + D-Ribulose 1,5-bisphosphate => 3-Phospho-D-glycerate. D-Ribulose 1,5-bisphosphate + CO2 + H2O <=> 2 3-Phospho-D-glycerate (R00024, EC 4.1.1.39). Catalysed by ribulose-bisphosphate carboxylase large chain: ACP2YO_30125; ribulose-bisphosphate carboxylase small chain: ACP2YO_30120.
2. 3-Phospho-D-glycerate => 3-Phospho-D-glyceroyl phosphate. ATP + 3-Phospho-D-glycerate <=> ADP + 3-Phospho-D-glyceroyl phosphate (R01512, EC 2.7.2.3). Catalysed by phosphoglycerate kinase: ACP2YO_43575.
3. 3-Phospho-D-glyceroyl phosphate => D-Glyceraldehyde 3-phosphate. D-Glyceraldehyde 3-phosphate + Orthophosphate + NAD+ <=> 3-Phospho-D-glyceroyl phosphate + NADH + H+ (R01061, EC 1.2.1.12). Catalysed by glyceraldehyde 3-phosphate dehydrogenase (phosphorylating): gap (ACP2YO_43565).
4. D-Glyceraldehyde 3-phosphate <=> Glycerone phosphate (R01015, EC 5.3.1.1). Catalysed by triosephosphate isomerase (TIM): tpiA (ACP2YO_23450).
5. D-Glyceraldehyde 3-phosphate + Glycerone phosphate => D-Fructose 1,6-bisphosphate. D-Fructose 1,6-bisphosphate <=> Glycerone phosphate + D-Glyceraldehyde 3-phosphate (R01068, EC 4.1.2.13). Catalysed by fructose-bisphosphate aldolase, class I: ACP2YO_43585; fructose-bisphosphate aldolase, class II: fba (ACP2YO_30130), fba (ACP2YO_43580).
6. D-Fructose 1,6-bisphosphate => D-Fructose 6-phosphate. D-Fructose 1,6-bisphosphate + H2O <=> D-Fructose 6-phosphate + Orthophosphate (R00762, EC 3.1.3.11). Catalysed by fructose-1,6-bisphosphatase I: ACP2YO_30145; fructose-1,6-bisphosphatase II / sedoheptulose-1,7-bisphosphatase: glpX (ACP2YO_25620).
7. D-Fructose 6-phosphate + D-Glyceraldehyde 3-phosphate <=> D-Erythrose 4-phosphate + D-Xylulose 5-phosphate (R01067, EC 2.2.1.1). Catalysed by transketolase: tkt (ACP2YO_26240), tkt (ACP2YO_30135), tkt (ACP2YO_42920), tkt (ACP2YO_43560).
8. D-Erythrose 4-phosphate + Glycerone phosphate => Sedoheptulose 1,7-bisphosphate. Sedoheptulose 1,7-bisphosphate <=> Glycerone phosphate + D-Erythrose 4-phosphate (R01829, EC 4.1.2.13). Catalysed by fructose-bisphosphate aldolase, class I: ACP2YO_43585; fructose-bisphosphate aldolase, class II: fba.
9. From the product of step 7: D-Erythrose 4-phosphate + D-Fructose 6-phosphate => Sedoheptulose 7-phosphate + D-Glyceraldehyde 3-phosphate. Sedoheptulose 7-phosphate + D-Glyceraldehyde 3-phosphate <=> D-Erythrose 4-phosphate + D-Fructose 6-phosphate (R08575, EC 2.2.1.2). Catalysed by transaldolase: ACP2YO_20545; transaldolase / glucose-6-phosphate isomerase: ACP2YO_38855.
10. From the product of step 8: Sedoheptulose 1,7-bisphosphate => Sedoheptulose 7-phosphate. Sedoheptulose 1,7-bisphosphate + H2O <=> Sedoheptulose 7-phosphate + Orthophosphate (R01845, EC 3.1.3.11, 3.1.3.37). Catalysed by fructose-1,6-bisphosphatase II / sedoheptulose-1,7-bisphosphatase: glpX.
11. Sedoheptulose 7-phosphate + D-Glyceraldehyde 3-phosphate <=> D-Ribose 5-phosphate + D-Xylulose 5-phosphate (R01641, EC 2.2.1.1). Catalysed by transketolase: tkt.
12. D-Ribose 5-phosphate <=> D-Ribulose 5-phosphate (R01056, EC 5.3.1.6). Catalysed by ribose 5-phosphate isomerase A: rpiA (ACP2YO_28385).
13. From the product of step 11: D-Xylulose 5-phosphate => D-Ribulose 5-phosphate. D-Ribulose 5-phosphate <=> D-Xylulose 5-phosphate (R01529, EC 5.1.3.1). Catalysed by ribulose-phosphate 3-epimerase: rpe (ACP2YO_17495).
14. D-Ribulose 5-phosphate => D-Ribulose 1,5-bisphosphate. ATP + D-Ribulose 5-phosphate <=> ADP + D-Ribulose 1,5-bisphosphate (R01523, EC 2.7.1.19). Catalysed by phosphoribulokinase: ACP2YO_30140.

[CAM (Crassulacean acid metabolism), dark (module M00168, complete in this genome)]
1. Phosphoenolpyruvate + CO2 => Oxaloacetate. Orthophosphate + Oxaloacetate <=> H2O + Phosphoenolpyruvate + CO2 (R00345, EC 4.1.1.31). Catalysed by phosphoenolpyruvate carboxylase: ppc (ACP2YO_31735), ACP2YO_42765.
2. Oxaloacetate => (S)-Malate. (S)-Malate + NAD+ <=> Oxaloacetate + NADH + H+ (R00342, EC 1.1.1.37). Catalysed by malate dehydrogenase: mdh (ACP2YO_02315).

[CAM (Crassulacean acid metabolism), light (module M00169, complete in this genome)]
1. (S)-Malate <=> Pyruvate + CO2. (S)-Malate + NADP+ <=> Pyruvate + CO2 + NADPH + H+ (R00216, EC 1.1.1.40). Catalysed by malate dehydrogenase (oxaloacetate-decarboxylating)(NADP+): ACP2YO_26770.
2. Pyruvate => Phosphoenolpyruvate. ATP + Pyruvate + Orthophosphate <=> AMP + Phosphoenolpyruvate + Diphosphate (R00206, EC 2.7.9.1). Catalysed by pyruvate, orthophosphate dikinase: ppdK (ACP2YO_11210).

[Further reactions]
Oxaloacetate => Phosphoenolpyruvate. ATP + Oxaloacetate <=> ADP + Phosphoenolpyruvate + CO2 (R00341, EC 4.1.1.49). Catalysed by phosphoenolpyruvate carboxykinase (ATP): ACP2YO_04380, ACP2YO_07600.

[Modules complete in this genome]
CAM (Crassulacean acid metabolism), dark (M00168)
Reductive pentose phosphate cycle (Calvin cycle) (M00165)
CAM (Crassulacean acid metabolism), light (M00169)
